One subsystem of AGORA2 Escherichia coli ERR2221401, a genome-scale metabolic model of Escherichia coli ERR2221401, version 2.01: 7 reactions and 9 genes.

- L-alanine + proton + Pimeloyl-CoA <=> 8-Amino-7-oxononanoate + Carbon dioxide + Coenzyme A in the cytosol. 8-amino-7-oxononanoate synthase (EC 2.3.1.47), encoded by ERR2221401.contigs.RAST.CDS.3222.
- 8-Amino-7-oxononanoate + S-Adenosyl-L-methionine <=> S-Adenosyl-4-methylthio-2-oxobutanoate + 7,8-Diaminononanoate in the cytosol. adenosylmethionine-8-amino-7-oxononanoate transaminase (EC 2.6.1.62), encoded by ERR2221401.contigs.RAST.CDS.3224.
- ATP + Carbon dioxide + 7,8-Diaminononanoate => ADP + Dethiobiotin + 3 proton + hydrogenphosphate in the cytosol. dethiobiotin synthase (EC 6.3.3.3), encoded by ERR2221401.contigs.RAST.CDS.2483 or ERR2221401.contigs.RAST.CDS.3220.
- S-Adenosyl-L-methionine + Dethiobiotin + Sulfur => Biotin + 5-Deoxyadenosine + proton + L-methionine in the cytosol. Biotin synthase (EC 2.8.1.6), encoded by ERR2221401.contigs.RAST.CDS.3223.
- d-biotin d-sulfoxide + proton + Nicotinamide adenine dinucleotide - reduced => Biotin + Water + Nicotinamide adenine dinucleotide in the cytosol. Biotin sulfoxide reductase (EC 1.-.-.-), encoded by ERR2221401.contigs.RAST.CDS.585.
- d-biotin d-sulfoxide + proton + Nicotinamide adenine dinucleotide phosphate - reduced => Biotin + Water + Nicotinamide adenine dinucleotide phosphate in the cytosol. Biotin sulfoxide reductase (EC 1.-.-.-), encoded by ERR2221401.contigs.RAST.CDS.585.
- Holocarboxylase (biotin covalent bound to Lys residue of apoC) + ATP + Bicarbonate => ADP + Carboxybiotin-carboxyl-carrier protein + proton + hydrogenphosphate in the cytosol. biotin-carboxyl-carrier-protein:carbon-dioxide ligase (ADP-forming), encoded by ERR2221401.contigs.RAST.CDS.3936 and unknown gene and ERR2221401.contigs.RAST.CDS.3935 and ERR2221401.contigs.RAST.CDS.576.

Subsystem: Biotin metabolism